Protein ubiquitination in Portunus trituberculatus

Class: Protein modification. Proteins placed by automatic annotation (unreviewed entries).

Other members. Genes: TRAF6 (A0A0F6QF91), GAN (E2C01_001177, A0A5B7CGH6), klhl12 (E2C01_001948, A0A5B7CJ29), Fsn (E2C01_001884, A0A5B7CJE3), siah2l (E2C01_003001, A0A5B7CL78), siah1 (E2C01_003002, A0A5B7CMT9), LTN1_0 (E2C01_006314, A0A5B7CUR7), Rnf41 (E2C01_005765, A0A5B7CXG4), RNF146 (E2C01_006631, A0A5B7CYC6), syvn1-a (E2C01_007646, A0A5B7CZZ0), Park2 (E2C01_007692, A0A5B7D1V5), rnf146 (E2C01_006632, A0A5B7D2B7), Fbxo9 (E2C01_007014, A0A5B7D3D1), Prpf19 (E2C01_009303, A0A5B7D4H6), Uba1 (E2C01_010433, A0A5B7D8C1), Ube4b (E2C01_010800, A0A5B7D9L0), UBE4A (E2C01_010868, A0A5B7D9S7), SH3RF3_0 (E2C01_013490, A0A5B7DGD2), TTC3_1 (E2C01_014416, A0A5B7DJ43), CBLL1 (E2C01_015558, A0A5B7DLV9), UBR2_2 (E2C01_017429, A0A5B7DSF7), UBR2_1 (E2C01_017427, A0A5B7DSU0), Ubr1_1 (E2C01_017428, A0A5B7DTE5), klhl20 (E2C01_018912, A0A5B7DWJ3), RBCK1 (E2C01_019157, A0A5B7DX51), Nedd4_2 (E2C01_019230, A0A5B7DXB4), Hectd1_0 (E2C01_020439, A0A5B7DZV5), KLHL18 (E2C01_024212, A0A5B7E9R3), ddb1_1 (E2C01_023857, A0A5B7EB63), MIB1_0 (E2C01_024939, A0A5B7EGJ2), CRBN (E2C01_029354, A0A5B7ERR1), DTX2 (E2C01_037169, A0A5B7F8M5), Bre1_3 (E2C01_046055, A0A5B7FZX9), MIB2_2 (E2C01_047499, A0A5B7G911), V-CBL (E2C01_050136, A0A5B7GFQ1), HERC2_7 (E2C01_054748, A0A5B7GPG6), Bre1_4 (E2C01_053897, A0A5B7GQF2), Rnf185 (E2C01_055871, A0A5B7GWP9), Klhl10 (E2C01_061724, A0A5B7HE17), smurf2 (E2C01_070544, A0A5B7I2K3), cblb-b (E2C01_074248, A0A5B7IDU2), HECTD1_0 (E2C01_080481, A0A5B7IW90), LTN1_1 (E2C01_079564, A0A5B7IXC8), Trip12 (E2C01_088186, A0A5B7J8J4), Bre1_0 (E2C01_091033, A0A5B7JNB2), UBR3_0 (E2C01_093304, A0A5B7JXR3), Cbl (E2C01_099182, A0A5B7K376), UBR2_0 (E2C01_099155, A0A5B7KA41)
